Acetyl-CoA biosynthesis in Rhodococcus spongiicola

Class: Metabolic intermediate biosynthesis. Proteins placed by automatic annotation (unreviewed entries).

Sub-pathway: acetyl-CoA from acetate
Step 1 of 2: acetate kinase (EC 2.7.2.1). Genes: ackA (EF834_14820, A0A3S3AIV0)
  acetate + ATP = acetyl phosphate + ADP [RHEA:11352]
Step 2 of 2: phosphate acetyltransferase (EC 2.3.1.8). Genes: EF834_14825 (A0A3S3CNB4)
  acetyl-CoA + phosphate = acetyl phosphate + CoA [RHEA:19521]
